L-homocysteine biosynthesis in Nocardioides daedukensis

Class: Amino-acid biosynthesis. Proteins placed by automatic annotation (unreviewed entries).

Sub-pathway: L-homocysteine from S-adenosyl-L-homocysteine
Step 1 of 1: adenosylhomocysteinase (EC 3.13.2.1). Genes: ahcY (BJ980_003375, A0A7Y9S4K6)
  S-adenosyl-L-homocysteine + H2O = L-homocysteine + adenosine [RHEA:21708]
